Glycerol fermentation in Vanderwaltozyma polyspora DSM 70294

Class: Polyol metabolism. Proteins placed by automatic annotation (unreviewed entries).

Sub-pathway: glycerone phosphate from glycerol (oxidative route)
Step 2 of 2: glycerone kinase (EC 2.7.1.29); triokinase (EC 2.7.1.28). Genes: Kpol_520p31 (A7TMB4)
  dihydroxyacetone + ATP = dihydroxyacetone phosphate + ADP + H(+) [RHEA:15773]
  D-glyceraldehyde + ATP = D-glyceraldehyde 3-phosphate + ADP + H(+) [RHEA:13941]
